Cationic antimicrobial peptide (CAMP) resistance - Clostridium pasteurianum DSM 525 = ATCC 6013
KEGG pathway cpae01503
Organism: Clostridium pasteurianum DSM 525 = ATCC 6013 (Prokaryotes > Bacteria > Clostridia > Clostridium)
The steps and any description are KEGG's general ones. This genome's genes are matched to them by orthology.
Class: Human Diseases > Drug resistance: antimicrobial

## Genes
CPAST_c06800: hypothetical protein [K01448; EC 3.5.1.28]
CPAST_c34570: N-acetylmuramoyl-L-alanine amidase [K01448; EC 3.5.1.28]
cwlD (CPAST_c36360): germination-specific N-acetylmuramoyl-L-alanine amidase [K01448; EC 3.5.1.28]
lyc4 (CPAST_c40180): autolytic lysozyme [K01448; EC 3.5.1.28]
CPAST_c12130: ErfK/YbiS/YcfS/YnhG family protein [K19236]
htrB1 (CPAST_c16270): serine protease Do-like HtrB [K04771; EC 3.4.21.107]
htrB2 (CPAST_c37480): serine protease Do-like HtrB [K04771; EC 3.4.21.107]
